One subsystem of EMBL GEMs Pontibacter lucknowensis DM9, a genome-scale metabolic model of Pontibacter lucknowensis DM9: 3 reactions and 2 genes.
The model file names no subsystems; reactions are grouped by the subsystem or pathway that their identifiers have in BiGG, VMH, KEGG or MetaCyc, so a group may be only a fragment of its pathway.

- ATP + CoA + Hexadecanoate (n-C16:0) -> AMP + Palmitoyl-CoA (n-C16:0CoA) + Diphosphate in the cytosol. Fatty acid  CoA ligase  hexadecanoate (EC 6.2.1.3), encoded by WP_007660385.1 or WP_076423101.1.
- ATP + CoA + Hexadecenoate (n-C16:1) -> AMP + Hexadecenoyl-CoA (n-C16:1CoA) + Diphosphate in the cytosol. Fatty acid  CoA ligase  hexadecenoate, encoded by WP_076423101.1.
- ATP + CoA + Octadecenoate (n-C18:1) -> AMP + Octadecenoyl-CoA (n-C18:1CoA) + Diphosphate in the cytosol. Fatty acid  CoA ligase  octadecenoate, encoded by WP_076423101.1.

Genes: WP_007660385.1, WP_076423101.1

Subsystem: Fatty acid activation